MapMan bin: Carbohydrate metabolism > oxidative pentose phosphate pathway > non-oxidative phase
Species: Utricularia gibba
Database: MapMan bin assignment (PLAZA 5.0)
Identifier: 3.9.2
Parent bin: Carbohydrate metabolism > oxidative pentose phosphate pathway
Child terms with annotated genes: Carbohydrate metabolism > oxidative pentose phosphate pathway > non-oxidative phase > ribose 5-phosphate isomerase (2); Carbohydrate metabolism > oxidative pentose phosphate pathway > non-oxidative phase > ribulose-phosphate 3-epimerase (1); Carbohydrate metabolism > oxidative pentose phosphate pathway > non-oxidative phase > transketolase (1); Carbohydrate metabolism > oxidative pentose phosphate pathway > non-oxidative phase > transaldolase (1)

Carbohydrate metabolism > oxidative pentose phosphate pathway > non-oxidative phase > ribose 5-phosphate isomerase (2):
- unitig_37.g12635
- unitig_699.g19530

Carbohydrate metabolism > oxidative pentose phosphate pathway > non-oxidative phase > ribulose-phosphate 3-epimerase (1):
- unitig_8.g4492

Carbohydrate metabolism > oxidative pentose phosphate pathway > non-oxidative phase > transketolase (1):
- unitig_0.g1300

Carbohydrate metabolism > oxidative pentose phosphate pathway > non-oxidative phase > transaldolase (1):
unitig_8.g2893
